MapMan bin: Protein biosynthesis > translation termination > ribosome recycling factor (RLI/ABCE)
Species: Arabidopsis thaliana
Database: MapMan bin assignment (Mercator4 X4, Ensembl Plants 39)
Identifier: 17.5.3
Parent bin: Protein biosynthesis > translation termination

Genes assigned to this bin (2):
- ABCE1 (RNAse l inhibitor protein 1)
- ABCE2 (RNAse l inhibitor protein 2)
